Murein Biosynthesis in Lactobacillus paucivorans DSM 22467
Subsystem of EMBL GEMs Lactobacillus paucivorans DSM 22467, a genome-scale metabolic model of Lactobacillus paucivorans DSM 22467. It holds 4 reactions and 5 genes.
The model file names no subsystems; reactions are grouped by the subsystem or pathway that their identifiers have in BiGG, VMH, KEGG or MetaCyc, so a group may be only a fragment of its pathway.

1. Murein polymerizing transglycosylase
   2 Undecaprenyl-diphospho-N-acetylmuramoyl-(N-acetylglucosamine)-L-ala-D-glu-meso-2,6-diaminopimeloyl-D-ala-D-ala [cytosol] => 2 H+ [cytosol] + 2 Undecaprenyl diphosphate [cytosol] + Two linked disacharide pentapeptide murein units (uncrosslinked, middle of chain) [periplasm]
   Genes: WP_057879114.1 or WP_057879414.1

2. Murein D,D-carboxypeptidase (murein5p5p) (periplasm), EC 3.4.16.4
   H2O + Two linked disacharide pentapeptide murein units (uncrosslinked, middle of chain) => D-Alanine + Two linked disacharide pentapeptide and tetrapeptide murein units (uncrosslinked, middle of chain)  (periplasm)
   Genes: WP_057877419.1 or WP_057878531.1 or WP_083488541.1

3. Murein D,D-carboxypeptidase (murein5p4p) (periplasm), EC 3.4.16.4
   H2O + Two linked disacharide pentapeptide and tetrapeptide murein units (uncrosslinked, middle of chain) => D-Alanine + Two linked disacharide tetrapeptide murein units (uncrosslinked, middle of chain)  (periplasm)
   Genes: WP_057877419.1 or WP_057878531.1 or WP_083488541.1

4. Murein L,D-carboxypeptidase (murein4p4p) (periplasm), EC 3.4.17.13
   H2O + Two linked disacharide tetrapeptide murein units (uncrosslinked, middle of chain) => D-Alanine + Two linked disacharide tetrapeptide and tripeptide murein units (uncrosslinked, middle of chain)  (periplasm)